# Cysteine and methionine metabolism - Alkalitalea saponilacus
KEGG pathway asx00270
Organism: Alkalitalea saponilacus (Prokaryotes > Bacteria > Bacteroidota > Alkalitalea)
Projected from a reference pathway through KEGG orthologs, so not all of it need apply to this organism.
Class: Metabolism > Amino acid metabolism

Cysteine and methionine are sulfur-containing amino acids. Cysteine is synthesized from serine through different pathways in different organism groups. In bacteria and plants, cysteine is converted from serine (via acetylserine) by transfer of hydrogen sulfide. In animals, methionine-derived homocysteine is used as sulfur source and its condensation product with serine (cystathionine) is converted to cysteine. Cysteine is metabolized to pyruvate in multiple routes. Methionine is an essential amino acid, which animals cannot synthesize. In bacteria and plants, methionine is synthesized from aspartate. S-Adenosylmethionine (SAM), synthesized from methionine and ATP, is a methyl group donor in many important transfer reactions including DNA methylation for regulation of gene expression. SAM may also be used to regenerate methionine in the methionine salvage pathway.

Cysteine biosynthesis, serine => cysteine (module M00021, complete in this genome):
(1) L-Serine <=> O-Acetyl-L-serine. L-Serine + Acetyl-CoA <=> O-Acetyl-L-serine + CoA (R00586, EC 2.3.1.30). Catalysed by serine O-acetyltransferase: CDL62_17425.
(2) O-Acetyl-L-serine + Hydrogen sulfide => L-Cysteine. O-Acetyl-L-serine + Hydrogen sulfide <=> L-Cysteine + Acetate (R00897, EC 2.5.1.47). Catalysed by cysteine synthase: cysK (CDL62_02830).

Methionine biosynthesis, aspartate => homoserine => methionine (module M00017, partly present):
(1) L-Aspartate => 4-Phospho-L-aspartate. ATP + L-Aspartate <=> ADP + 4-Phospho-L-aspartate (R00480, EC 2.7.2.4). Catalysed by aspartate kinase: CDL62_05235, CDL62_04115; bifunctional aspartokinase / homoserine dehydrogenase 1: CDL62_01900.
(2) 4-Phospho-L-aspartate => L-Aspartate 4-semialdehyde. L-Aspartate 4-semialdehyde + Orthophosphate + NADP+ <=> 4-Phospho-L-aspartate + NADPH + H+ (R02291, EC 1.2.1.11). Catalysed by aspartate-semialdehyde dehydrogenase: CDL62_09365.
(3) L-Aspartate 4-semialdehyde <=> L-Homoserine. L-Homoserine + NAD+ <=> L-Aspartate 4-semialdehyde + NADH + H+ (R01773, EC 1.1.1.3). Catalysed by homoserine dehydrogenase: CDL62_02875; bifunctional aspartokinase / homoserine dehydrogenase 1: CDL62_01900. Alternatively: L-Homoserine + NADP+ <=> L-Aspartate 4-semialdehyde + NADPH + H+ (R01775, EC 1.1.1.3). Catalysed by homoserine dehydrogenase: CDL62_02875; bifunctional aspartokinase / homoserine dehydrogenase 1: CDL62_01900.
(4) L-Homoserine <=> O-Succinyl-L-homoserine. Succinyl-CoA + L-Homoserine <=> CoA + O-Succinyl-L-homoserine (R01777, EC 2.3.1.46). Catalysed by homoserine O-succinyltransferase/O-acetyltransferase: CDL62_10105.
(5) O-Succinyl-L-homoserine => L-Cystathionine. Reaction R03260. No gene is listed for this step.
(6) From the product of step 3: L-Homoserine => O-Phospho-L-homoserine. Reaction R01771. No gene is listed for this step.
(7) O-Phospho-L-homoserine => L-Cystathionine. Reaction R13363. No gene is listed for this step.
(8) L-Cystathionine => L-Homocysteine. L-Cystathionine + H2O <=> L-Homocysteine + Ammonia + Pyruvate (R01286, EC 4.4.1.13). Catalysed by cysteine-S-conjugate beta-lyase: CDL62_17225.
(9) L-Homocysteine => L-Methionine. 5-Methyltetrahydrofolate + L-Homocysteine <=> Tetrahydrofolate + L-Methionine (R00946, EC 2.1.1.13). Catalysed by 5-methyltetrahydrofolate--homocysteine methyltransferase: CDL62_06775.

Methionine degradation (module M00035, partly present):
(1) L-Methionine => S-Adenosyl-L-methionine. Orthophosphate + Diphosphate + S-Adenosyl-L-methionine <=> ATP + L-Methionine + H2O (R00177, EC 2.5.1.6). Catalysed by S-adenosylmethionine synthetase: CDL62_08675.
(2) S-Adenosyl-L-methionine => S-Adenosyl-L-homocysteine. S-Adenosyl-L-methionine + DNA cytosine <=> S-Adenosyl-L-homocysteine + 5-Methylcytosine in DNA (R04858, EC 2.1.1.37). Catalysed by DNA (cytosine-5)-methyltransferase 1: CDL62_00705, CDL62_14765, CDL62_15470, CDL62_15555.
(3) S-Adenosyl-L-homocysteine => L-Homocysteine. S-Adenosyl-L-homocysteine + H2O <=> Adenosine + L-Homocysteine (R00192, EC 3.13.2.1). Catalysed by adenosylhomocysteinase: CDL62_06540.
(4) L-Serine + L-Homocysteine => L-Cystathionine. Reaction R01290. No gene is listed for this step.

Further reactions:
  5'-Methylthioadenosine => 5-Methylthio-D-ribose. 5'-Methylthioadenosine + H2O <=> Adenine + 5-Methylthio-D-ribose (R01401, EC 3.2.2.16). Catalysed by 5'-methylthioadenosine nucleosidase: CDL62_13135.
  L-Methionine => Methanethiol. L-Methionine + H2O <=> Methanethiol + Ammonia + 2-Oxobutanoate (R00654, EC 4.4.1.11). Catalysed by methionine-gamma-lyase: CDL62_11620.
  Methanethiol => L-Methionine. O-Acetyl-L-homoserine + Methanethiol <=> L-Methionine + Acetate (R00651, EC 2.5.1.49). Catalysed by O-acetylhomoserine (thiol)-lyase: CDL62_00810, CDL62_07550, CDL62_00635.
  L-Homoserine => O-Acetyl-L-homoserine. Acetyl-CoA + L-Homoserine <=> CoA + O-Acetyl-L-homoserine (R01776, EC 2.3.1.31). Catalysed by homoserine O-succinyltransferase/O-acetyltransferase: CDL62_10105.
  O-Acetyl-L-homoserine => L-Homocysteine. O-Acetyl-L-homoserine + Hydrogen sulfide <=> L-Homocysteine + Acetate (R01287, EC 2.5.1.49). Catalysed by O-acetylhomoserine (thiol)-lyase: CDL62_00810, CDL62_07550, CDL62_00635.
  O-Acetyl-L-homoserine => L-Homocysteine. O-Acetyl-L-homoserine + Thiosulfate + Thioredoxin + H+ <=> L-Homocysteine + Sulfite + Thioredoxin disulfide + Acetate (R02026). Catalysed by O-acetylhomoserine (thiol)-lyase: CDL62_00810, CDL62_07550, CDL62_00635.
  2-Oxobutanoate <=> (S)-2-Aminobutanoate. (S)-2-Aminobutanoate + 2-Oxoglutarate <=> 2-Oxobutanoate + L-Glutamate (R10991, EC 2.6.1.42). Catalysed by branched-chain amino acid aminotransferase: CDL62_18425, CDL62_08225.
  (S)-2-Aminobutanoate => gamma-L-Glutamyl-L-2-aminobutyrate. ATP + L-Glutamate + (S)-2-Aminobutanoate <=> ADP + Orthophosphate + gamma-L-Glutamyl-L-2-aminobutyrate (R10993, EC 6.3.2.2). Catalysed by glutamate---cysteine ligase: CDL62_00385.
  L-Cysteine <=> Pyruvate. L-Cysteine + H2O <=> Hydrogen sulfide + Pyruvate + Ammonia (R00782, EC 4.4.1.13). Catalysed by cysteine-S-conjugate beta-lyase: CDL62_17225.
  3-Sulfino-L-alanine => 3-Sulfinylpyruvate. 3-Sulfino-L-alanine + 2-Oxoglutarate <=> 3-Sulfinylpyruvate + L-Glutamate (R02619, EC 2.6.1.1). Catalysed by aspartate aminotransferase: CDL62_05340.
  Mercaptopyruvate => Pyruvate. Mercaptopyruvate + Thioredoxin <=> Hydrogen sulfide + Pyruvate + Thioredoxin disulfide (R03105, EC 2.8.1.2). Catalysed by thiosulfate/3-mercaptopyruvate sulfurtransferase: CDL62_08330.
  L-Cysteine <=> Mercaptopyruvate. L-Cysteine + 2-Oxoglutarate <=> Mercaptopyruvate + Glutamate (R00896, EC 2.6.1.1). Catalysed by aspartate aminotransferase: CDL62_05340.
  L-Cysteate <=> 3-Sulfopyruvate. L-Cysteate + 2-Oxoglutarate <=> 3-Sulfopyruvate + L-Glutamate (R02433, EC 2.6.1.1). Catalysed by aspartate aminotransferase: CDL62_05340.
  L-Cystine => Thiocysteine. L-Cystine + H2O <=> Pyruvate + Ammonia + Thiocysteine (R02408, EC 4.4.1.13). Catalysed by cysteine-S-conjugate beta-lyase: CDL62_17225.
  O-Phospho-L-serine <=> 3-Phosphonooxypyruvate. O-Phospho-L-serine + 2-Oxoglutarate <=> 3-Phosphonooxypyruvate + L-Glutamate (R04173, EC 2.6.1.52). Catalysed by phosphoserine aminotransferase: CDL62_17370.
  3-Phosphonooxypyruvate <=> 3-Phospho-D-glycerate. 3-Phospho-D-glycerate + NAD+ <=> 3-Phosphonooxypyruvate + NADH + H+ (R01513, EC 1.1.1.95). Catalysed by D-3-phosphoglycerate dehydrogenase / 2-oxoglutarate reductase: CDL62_17365.
  O-Phospho-L-serine => L-Cysteine. O-Phospho-L-serine + Hydrogen sulfide <=> L-Cysteine + Orthophosphate (R07274, EC 2.5.1.47). Catalysed by cysteine synthase: cysK.
  L-Methionine S-oxide => L-Methionine. L-Methionine + Thioredoxin disulfide + H2O <=> L-Methionine S-oxide + Thioredoxin (R02025, EC 1.8.4.14). Catalysed by L-methionine (R)-S-oxide reductase: CDL62_00800.
  (2R)-3-Sulfolactate <=> 3-Sulfopyruvate. (2R)-3-Sulfolactate + NAD+ <=> 3-Sulfopyruvate + NADH + H+ (R07136, EC 1.1.1.37). Catalysed by malate dehydrogenase: mdh (CDL62_03995).

Compounds on the reference map, across all species:
S-Adenosyl-L-methionine; S-Adenosyl-L-homocysteine; Pyruvate; L-Alanine; L-Aspartate; Glutathione; Sulfate; L-Serine; L-Methionine; Sulfite; L-Cysteine; 2-Oxobutanoate; L-Homocysteine; 5'-Methylthioadenosine; 3-Phospho-D-glycerate; L-Homoserine; Hydrogen sulfide; Methanethiol; L-Aspartate 4-semialdehyde; L-Cystine; L-Cysteate; 3-Sulfino-L-alanine; D-Cysteine; Mercaptopyruvate; O-Acetyl-L-serine; O-Phospho-L-serine; O-Acetyl-L-homoserine; O-Succinyl-L-homoserine; S-Adenosylmethioninamine; 4-Methylthio-2-oxobutanoic acid; 1-Aminocyclopropane-1-carboxylate; L-Homocystine; Thiocysteine; Dehydroalanine; L-Cystathionine; (S)-2-Aminobutanoate; L-Methionine S-oxide; 4-Phospho-L-aspartate; 5-Methylthio-D-ribose; N-Formylmethionine; 3-Phosphonooxypyruvate; S-Inosyl-L-homocysteine; S-Ribosyl-L-homocysteine; S-Methyl-5-thio-D-ribose 1-phosphate; S-Methyl-5-thio-D-ribulose 1-phosphate; Nicotianamine; Aminoacyl-L-methionine; S-Glutathionyl-L-cysteine; 3-Sulfinylpyruvate; 3-Sulfopyruvate; 3-Mercaptolactate; S-Sulfo-L-cysteine; Ethylene; 3-(Methylthio)propanoate; Sulfur dioxide; 1-Deoxy-D-xylulose 5-phosphate; HSO3-; (S)-3-Sulfolactate; (2R)-3-Sulfolactate; 1,2-Dihydroxy-5-(methylthio)pent-1-en-3-one; 2,3-Diketo-5-methylthiopentyl-1-phosphate; 2-Hydroxy-3-keto-5-methylthiopentenyl-1-phosphate; N-Acyl-L-homoserine lactone; 5'-S-Methyl-5'-thioinosine; gamma-L-Glutamyl-L-2-aminobutyrate; Ophthalmate; S-Methyl-1-thio-D-xylulose 5-phosphate

Modules complete in this genome:
  Cysteine biosynthesis, serine => cysteine (M00021)

Related pathways:
  Glycolysis / Gluconeogenesis; Alanine, aspartate and glutamate metabolism; Glycine, serine and threonine metabolism; Valine, leucine and isoleucine biosynthesis; Taurine and hypotaurine metabolism; Glutathione metabolism; Pyruvate metabolism; Propanoate metabolism; Pantothenate and CoA biosynthesis; Terpenoid backbone biosynthesis; Sulfur metabolism
